Carbon fixation in photosynthetic organisms - Hymenobacter sublimis
KEGG pathway hsb00710
Organism: Hymenobacter sublimis (Prokaryotes > Bacteria > Bacteroidota > Hymenobacter)
The steps and any description are KEGG's general ones. This genome's genes are matched to them by orthology.
Only part of this genome's gene assignments is listed here.
Class: Metabolism > Energy metabolism

Reductive pentose phosphate cycle (Calvin cycle) (module M00165, partly present)
Step 1: CO2 + D-Ribulose 1,5-bisphosphate => 3-Phospho-D-glycerate. Reaction R00024.
Step 2: 3-Phospho-D-glycerate => 3-Phospho-D-glyceroyl phosphate. ATP + 3-Phospho-D-glycerate <=> ADP + 3-Phospho-D-glyceroyl phosphate (R01512, EC 2.7.2.3). Catalysed by phosphoglycerate kinase: MWH26_04550.
Step 3: 3-Phospho-D-glyceroyl phosphate => D-Glyceraldehyde 3-phosphate. D-Glyceraldehyde 3-phosphate + Orthophosphate + NAD+ <=> 3-Phospho-D-glyceroyl phosphate + NADH + H+ (R01061, EC 1.2.1.12). Catalysed by glyceraldehyde 3-phosphate dehydrogenase (phosphorylating): gap (MWH26_09965).
Step 4: D-Glyceraldehyde 3-phosphate <=> Glycerone phosphate (R01015, EC 5.3.1.1). Catalysed by triosephosphate isomerase (TIM): tpiA (MWH26_00885).
Step 5: D-Glyceraldehyde 3-phosphate + Glycerone phosphate => D-Fructose 1,6-bisphosphate. D-Fructose 1,6-bisphosphate <=> Glycerone phosphate + D-Glyceraldehyde 3-phosphate (R01068, EC 4.1.2.13). Catalysed by fructose-bisphosphate aldolase, class II: fbaA (MWH26_02460); fructose-bisphosphate aldolase, class I: MWH26_13870.
Step 6: D-Fructose 1,6-bisphosphate => D-Fructose 6-phosphate. D-Fructose 1,6-bisphosphate + H2O <=> D-Fructose 6-phosphate + Orthophosphate (R00762, EC 3.1.3.11). Catalysed by fructose-1,6-bisphosphatase I: fbp (MWH26_05220), fbp (MWH26_07210).
Step 7: D-Fructose 6-phosphate + D-Glyceraldehyde 3-phosphate <=> D-Erythrose 4-phosphate + D-Xylulose 5-phosphate (R01067, EC 2.2.1.1). Catalysed by transketolase: MWH26_10295, MWH26_10310, tkt (MWH26_10985).
Step 8: D-Erythrose 4-phosphate + Glycerone phosphate => Sedoheptulose 1,7-bisphosphate. Sedoheptulose 1,7-bisphosphate <=> Glycerone phosphate + D-Erythrose 4-phosphate (R01829, EC 4.1.2.13). Catalysed by fructose-bisphosphate aldolase, class II: fbaA; fructose-bisphosphate aldolase, class I: MWH26_13870.
Step 9: From the product of step 7: D-Erythrose 4-phosphate + D-Fructose 6-phosphate => Sedoheptulose 7-phosphate + D-Glyceraldehyde 3-phosphate. Sedoheptulose 7-phosphate + D-Glyceraldehyde 3-phosphate <=> D-Erythrose 4-phosphate + D-Fructose 6-phosphate (R08575, EC 2.2.1.2). Catalysed by transaldolase: fsa (MWH26_06140), tal (MWH26_10990).
Step 10: From the product of step 8: Sedoheptulose 1,7-bisphosphate => Sedoheptulose 7-phosphate. Reaction R01845.
Step 11: Sedoheptulose 7-phosphate + D-Glyceraldehyde 3-phosphate <=> D-Ribose 5-phosphate + D-Xylulose 5-phosphate (R01641, EC 2.2.1.1). Catalysed by transketolase: MWH26_10295, MWH26_10310, tkt.
Step 12: D-Ribose 5-phosphate <=> D-Ribulose 5-phosphate (R01056, EC 5.3.1.6). Catalysed by ribose 5-phosphate isomerase B: rpiB (MWH26_17850).
Step 13: From the product of step 11: D-Xylulose 5-phosphate => D-Ribulose 5-phosphate. D-Ribulose 5-phosphate <=> D-Xylulose 5-phosphate (R01529, EC 5.1.3.1). Catalysed by ribulose-phosphate 3-epimerase: rpe (MWH26_08400).
Step 14: D-Ribulose 5-phosphate => D-Ribulose 1,5-bisphosphate. Reaction R01523.

Further reactions
- Oxaloacetate => (S)-Malate. (S)-Malate + NAD+ <=> Oxaloacetate + NADH + H+ (R00342, EC 1.1.1.37). Catalysed by malate dehydrogenase: mdh (MWH26_02975).
- Oxaloacetate => Phosphoenolpyruvate. ATP + Oxaloacetate <=> ADP + Phosphoenolpyruvate + CO2 (R00341, EC 4.1.1.49). Catalysed by phosphoenolpyruvate carboxykinase (ATP): pckA (MWH26_09365).
- (S)-Malate <=> Pyruvate + CO2. (S)-Malate + NADP+ <=> Pyruvate + CO2 + NADPH + H+ (R00216, EC 1.1.1.40). Catalysed by malate dehydrogenase (oxaloacetate-decarboxylating)(NADP+): MWH26_15740.
